# Solute transport > channels > VIC superfamily > voltage-gated calcium cation channel (TPC)

Organism: Gossypium hirsutum
Source: MapMan bin assignment (PLAZA 5.0)

Genes assigned to this bin (3):
- Gohir.D02G179632
- Gohir.A03G156500
- Gohir.D02G179566

Identifier: 24.3.2.1
Parent bin: Solute transport > channels > VIC superfamily
